FAD biosynthesis in Larkinella terrae

Class: Cofactor biosynthesis. Proteins placed by automatic annotation (unreviewed entries).

Sub-pathway: FAD from FMN
Step 1 of 1: FAD synthase (EC 2.7.7.2); riboflavin kinase (EC 2.7.1.26). Genes: GJJ30_29180 (A0A7K0EUB4)
  FMN + ATP + H(+) = FAD + diphosphate [RHEA:17237]
  riboflavin + ATP = FMN + ADP + H(+) [RHEA:14357]
